Pathway: Butanoate metabolism - Cryptococcus decagattii
KEGG pathway cdec00650
Organism: Cryptococcus decagattii (Eukaryotes > Fungi > Basidiomycetes > Tremellomycetes)
The steps and any description are KEGG's general ones. This genome's genes are matched to them by orthology.
Class: Metabolism > Carbohydrate metabolism

[GABA (gamma-Aminobutyrate) shunt (module M00027, complete in this genome)]
Step 1: L-Glutamate => 4-Aminobutanoate. L-Glutamate <=> 4-Aminobutanoate + CO2 (R00261, EC 4.1.1.15). Catalysed by glutamate decarboxylase: IAS62_006614 (89993382).
Step 2: 4-Aminobutanoate <=> Succinate semialdehyde. 4-Aminobutanoate + 2-Oxoglutarate <=> Succinate semialdehyde + L-Glutamate (R01648, EC 2.6.1.19). Catalysed by 4-aminobutyrate aminotransferase: IAS62_001065 (89987840); 4-aminobutyrate aminotransferase / (S)-3-amino-2-methylpropionate transaminase: IAS62_000465 (89987241), IAS62_004543 (89991315).
Step 3: Succinate semialdehyde => Succinate. Succinate semialdehyde + NAD+ + H2O <=> Succinate + NADH + H+ (R00713, EC 1.2.1.16). Catalysed by succinate-semialdehyde dehydrogenase / glutarate-semialdehyde dehydrogenase: IAS62_000506 (89987282), IAS62_006114 (89992883). Alternatively: Succinate semialdehyde + NADP+ + H2O <=> Succinate + NADPH + H+ (R00714, EC 1.2.1.16, 1.2.1.79). Catalysed by succinate-semialdehyde dehydrogenase / glutarate-semialdehyde dehydrogenase: IAS62_000506, IAS62_006114.

[Ketone body biosynthesis, acetyl-CoA => acetoacetate/3-hydroxybutyrate/acetone (module M00088, partly present)]
Step 1: Acetyl-CoA <=> Acetoacetyl-CoA. 2 Acetyl-CoA <=> CoA + Acetoacetyl-CoA (R00238, EC 2.3.1.9). Catalysed by acetyl-CoA C-acetyltransferase: IAS62_001001 (89987776).
Step 2: Acetoacetyl-CoA + Acetyl-CoA => (S)-3-Hydroxy-3-methylglutaryl-CoA. (S)-3-Hydroxy-3-methylglutaryl-CoA + CoA <=> Acetyl-CoA + H2O + Acetoacetyl-CoA (R01978, EC 2.3.3.10). Catalysed by hydroxymethylglutaryl-CoA synthase: IAS62_001021 (89987796), IAS62_002840 (89989613).
Step 3: (S)-3-Hydroxy-3-methylglutaryl-CoA => Acetoacetate + Acetyl-CoA. (S)-3-Hydroxy-3-methylglutaryl-CoA <=> Acetyl-CoA + Acetoacetate (R01360, EC 4.1.3.4). Catalysed by hydroxymethylglutaryl-CoA lyase: IAS62_000858 (89987634).
Step 4: Acetoacetate <=> (R)-3-Hydroxybutanoate. Reaction R01361. No gene is listed for this step.
Step 5: From the product of step 3: Acetoacetate => Acetone. Reaction R01366. No gene is listed for this step.

[Further reactions]
Acetoacetate <=> Acetoacetyl-CoA. Succinyl-CoA + Acetoacetate <=> Succinate + Acetoacetyl-CoA (R00410, EC 2.8.3.5). Catalysed by 3-oxoacid CoA-transferase: IAS62_000740 (89987516).
Acetoacetate => Acetoacetyl-CoA. ATP + Acetoacetate + CoA <=> AMP + Diphosphate + Acetoacetyl-CoA (R01357, EC 6.2.1.16). Catalysed by acetoacetyl-CoA synthetase: IAS62_004241 (89991013).
Pyruvate => (S)-2-Acetolactate. (S)-2-Acetolactate + CO2 <=> 2 Pyruvate (R00226, EC 2.2.1.6). Catalysed by acetolactate synthase I/II/III large subunit: IAS62_003465 (89990237); acetolactate synthase I/III small subunit: IAS62_006341 (89993109).
Crotonoyl-CoA <=> (S)-3-Hydroxybutanoyl-CoA. (S)-3-Hydroxybutanoyl-CoA <=> Crotonoyl-CoA + H2O (R03026, EC 4.2.1.17). Catalysed by enoyl-CoA hydratase: IAS62_006175 (89992944).
(S)-3-Hydroxybutanoyl-CoA <=> Acetoacetyl-CoA. (S)-3-Hydroxybutanoyl-CoA + NAD+ <=> Acetoacetyl-CoA + NADH + H+ (R01975, EC 1.1.1.35). Catalysed by 3-hydroxyacyl-CoA dehydrogenase: IAS62_002544 (89989317).
(S)-3-Hydroxybutanoyl-CoA <=> Acetoacetyl-CoA. (S)-3-Hydroxybutanoyl-CoA + NADP+ <=> Acetoacetyl-CoA + NADPH + H+ (R01976, EC 1.1.1.157). Catalysed by 3-hydroxybutyryl-CoA dehydrogenase: IAS62_003010 (89989783).
2-Oxoglutarate => 2-Hydroxyglutarate. 2-Hydroxyglutarate + FAD <=> 2-Oxoglutarate + FADH2 (R03534, EC 1.1.99.2). Catalysed by 2-hydroxyglutarate dehydrogenase: IAS62_001741 (89988515).

[Modules complete in this genome]
GABA (gamma-Aminobutyrate) shunt (M00027)
